Pathway: Neuroactive ligand-receptor interaction - Nothobranchius furzeri (turquoise killifish)
KEGG pathway nfu04080
Organism: Nothobranchius furzeri (turquoise killifish) (Eukaryotes > Animals > Fishes > other Teleostei)
Genes are placed on KEGG's reference pathway by orthology. The organism may not use every step.
Class: Environmental Information Processing > Signaling molecules and interaction

Interactions and regulation (reference wiring, genes placed by orthology)
- Key: -> activation, -| inhibition, => induced expression, =| repressed expression, --- binding, -+- dissociation, ..> indirect effect, -/- lost interaction, ... state change.
- Acetylcholine -> chrm2a group (chrm2a, chrm3a, chrm4a, chrm4b, chrm5b, chrm5a, 107388934 [CHRM2], 107395176 [CHRM3])
- L-Adrenaline/L-Noradrenaline -> adra1aa group (adra1aa, adra1ab, adra1b, adra1d, adra2a, adra2b, adra2db, adra2c, adrb1, adrb2a, adrb3a, 107395486 [ADRA2A], 107394790 [ADRA2B], 107373463 [ADRA2C], 107386754 [ADRB2])
- Dopamine -> drd1b group (drd1b, drd2l, drd3, drd4b, drd4a, drd5a, 107382429 [DRD1], 107397208 [DRD1], 107373706 [DRD5], 107387424 [DRD5])
- 107377602 [POMC]/107384562 [POMC]/107394404 [POMC] -> mc1r group (mc1r, mc2r, mc4r, mc5ra)
- tmprss9 group (tmprss9, f2, plg, 107372514 [PRSS1_2_3], 107374124 [PRSS1_2_3], 107378622 [PRSS1_2_3], 107378643 [PRSS1_2_3], 107378644 [PRSS1_2_3], 107379678 [PRSS1_2_3], 107379679 [PRSS1_2_3], 107379680 [PRSS1_2_3], 107379681 [PRSS1_2_3], 107385555 [PRSS1_2_3], 107390419 [PRSS1_2_3], 107390420 [PRSS1_2_3], 107375040 [CTSG], 107377780 [GZMA]) -> f2r group (f2r, f2rl1.1, f2rl1, 107374832 [F2R], 107381117 [F2RL3])
- avp -> avpr1aa/107386914 [AVPR1A]
- Anandamide/2-Arachidonoylglycerol -> cnr1/cnr2/107392251 [CNR1]
- 2-Acetyl-1-alkyl-sn-glycero-3-phosphocholine -> ptafr
- calca group (calca, admb, adma, adm2a, iapp, 107373131 [CALC]) -> calcr/calcrlb
- crhb/ucn1/ucn3l -> crhr1/crhr2
- Calcitonin -> calcr/calcrlb
- lypd6 -> chrna1 group (chrna1, chrna2b, chrna3, chrna4b, chrna5, chrna7a, chrna11, chrna9a, chrna10a, chrnb1l, chrnb1, chrnb2, chrnb4, chrnd, chrne, chrng, 107377075 [CHRNA6], 107393742 [CHRNA6], 107377068 [CHRNA7], 107379599 [CHRNA7], 107393730 [CHRNA7], 107373524 [CHRNA9], 107387169 [CHRNA10], 107374508 [CHRNB2], 107393752 [CHRNB2], 107377080 [CHRNB3], 107393718 [CHRNB3])
- N-Acetylaspartylglutamate -> grin1a group (grin1a, grin1b, grin2aa, grin2ba, grin2ca, grin2c, grin2db, grin2da, grin3a, grin3ba, 107382198 [GRIN2B])
- 4-Aminobutanoate -> gabra6a group (gabra6a, gabra4, gabra1, gabra6b, gabra2a, gabra5, gabra3, gabrb3, gabrb1, gabrd, gabrg2, gabrg1, gabrp, gabrr3a, gabrr2a, gabrb4, 107378612 [GABRA], 107381055 [GABRA], 107375178 [GABRB], 107381054 [GABRB], 107386783 [GABRB], 107373833 [GABRG], 107396560 [GABRG], 107374282 [GABRP], 107383111 [GABRR], 107392250 [GABRR], 107395989 [GABRR], 107395993 [GABRR])
- Acetylcholine -> chrna1 group
- Serotonin -> htr1ab group (htr1ab, htr1fa, htr2cl1, htr2aa, htr2b, htr4, htr5ab, htr6, htr7c, si:dkey-247m21.3)
- Histamine -> hrh1 group (hrh1, hrh2a, hrh2b, hrh4, 107393413 [HRH3])
- Tyramine/Tryptamine/Octopamine -> 107378224 [TAAR]/107390245 [TAAR]
- npffl/npvf -> npffr1l2
- prlh2 -> prlh2r
- pmchl -> mchr1a
- gnrh3/gnrh2/gnrh1 -> gnrhr4/107372612 [GNRHR]
- trh -> trhra/trhr2/107391239 [TRHR]
- gcgb/107380964 [GCG] -> gcgra/gcgrb
- ATP/UTP/ADP -> p2rx1 group (p2rx1, p2rx2, p2rx3b, p2rx3a, p2rx5, p2rx7, 107393858 [P2RX4])
- L-Glutamate -> gria1a group (gria1a, gria1b, gria2b, gria3, gria4a, gria4b, grik1, grik2, grik3, grik5, grid1a, grid1b, grid2, grin1a, grin1b, grin2aa, grin2ba, grin2ca, grin2c, grin2db, grin2da, grin3a, grin3ba, 107382442 [GRIA2], 107394330 [GRIA3], 107386956 [GRIK1], 107377647 [GRIK2], 107394580 [GRIK5], 107382198 [GRIN2B])
- L-Aspartate -> gria1a group
- L-Cysteate -> gria1a group
- L-Homocysteic acid -> gria1a group
- apela -> aplnrb/aplnr2
- agt -> agtr1/107389596 [AGTR2]
- apln -> aplnrb/aplnr2
- npy group (npy, pyya, pyyb, 107396922 [NPY]) -> gpr83/107395873 [NPY4R]
- npb -> npbwr2b
- fshb/cga -> fshr
- lhb/cga -> lhcgr
- tshba/cga -> tshr/107395090 [TSHR]
- gpha2/gphb5/107377130 [GPHB5] -> tshr/107395090 [TSHR]
- Melatonin -> mtnr1al group (mtnr1al, mtnr1aa, mtnr1c, mtnr1bb)
- 1-Acyl-sn-glycerol 3-phosphate -> lpar4 group (lpar4, lpar1, lpar2a, lpar3, 107389755 [LPAR2])
- ghrh -> ghrhrl
- pth2 -> pth1r/pth3r/pth2ra
- adcyap1a/adcyap1b -> adcyap1r1a
- Glycine -> glra1 group (glra1, glra2, glra3, glrbb, 107382443 [GLRB])
- beta-Alanine -> glra1 group
- Taurine -> glra1 group
- N-Arachidonyldopamine -> trpv1/107376818 [TRPV1]
- nmbb/grp -> nmbr/grpr/107389835 [GRPR]
- kng1 -> bdkrb1 group (bdkrb1, bdkrb2, 107392184 [BDKRB2], 107392185 [BDKRB2])
- Bombesin -> nmbr/grpr/107389835 [GRPR]
- pdyn group (pdyn, pnocb, pnoca, 107377602 [POMC], 107384562 [POMC], 107394404 [POMC], 107383267 [PENK]) -> oprk1/oprm1/oprl1
- Morphine -> oprk1/oprm1/oprl1
- Endomorphin-1/Endomorphin-2 -> oprk1/oprm1/oprl1
- Prostaglandin E2 -> ptger1c group (ptger1c, ptger2a, ptger3, ptger4c, 107376169 [PTGER1], 107393122 [PTGER1])
- Sphingosine 1-phosphate/Sphinganine 1-phosphate -> s1pr1/s1pr2/s1pr4
- Leukotriene B4 -> ltb4r/ltb4r2a/ltb4r2b
- vip -> 107383803 [VIPR1]/107384262 [VIPR1]
- N-Oleoyldopamine -> trpv1/107376818 [TRPV1]
- Anandamide -> trpv1/107376818 [TRPV1]
- Porphyrin -> tspo
- Palmitoylethanolamide -> trpv1/107376818 [TRPV1]
- c5 -> 107380692 [C5AR1]
- 107378804 [CCK]/107383200 [CCK]/107392476 [CCK] -> cckar/cckbrb/107381016 [CCKAR]
- 107394127 [OXT] -> oxtrb/oxtra
- sst1.2 group (sst1.2, sst1.1, sst5, sst7) -> 107375151 [SSTR3]
- hcrt -> hcrtr2
- Prostaglandin F2alpha -> ptgfr
- Prostaglandin I2 -> ptgir
- Thromboxane A2 -> tbxa2r
- rln3a/insl5a -> rxfp1 group (rxfp1, rxfp2a, rxfp3.3a1, 107384139 [RXFP3], 107394748 [RXFP3])
- L-Glutamate/L-Aspartate/L-Cysteate -> grm1 group (grm1, grm1b, grm3, grm4, grm5b, grm5a, grm8a, grm8b, 107391254 [GRM4])
- Cortisol -> nr3c1
- Triiodothyronine/Thyroxine -> thrb/107376203 [THRA]/107387620 [THRA]
- edn1 group (edn1, edn2, edn3b, 107395642 [EDN2]) -> ednraa group (ednraa, ednrbb, 107376805 [EDNRA], 107375731 [EDNRB], 107384300 [EDNRB])
- gal -> galr1a
- spx/107388470 [SPX] -> galr1a
- tac1/107379179 [TAC1] -> tacr1a/107395595 [TACR1]
- tac1/107379179 [TAC1] -> tacr2
- tac3a -> tacr3a/tacr3l/107373994 [TACR3]
- Adenosine -> adora1b group (adora1b, adora2aa, adora2ab, adora2b, 107385935 [ADORA1])
- ATP/UTP/ADP -> p2ry2.1 group (p2ry2.1, p2ry1, p2ry4, p2ry6, p2ry10, lpar4, gpr35b, p2ry8, p2ry11, 107390357 [P2RY1], si:dkey-6n21.13)
- Leukotriene C4/Leukotriene D4/Leukotriene E4 -> cysltr1/cysltr3
- 4-Aminobutanoate -> gabbr2 group (gabbr2, gabbr1a, gpr156, 107379040 [GABBR])
- lepb -> lepr
- prl2/prl -> prlra
- Progesterone -> pgrmc1/pgrmc2
- Progesterone -> paqr9
- Progesterone -> pgrmc1/pgrmc2

Genes
- 107372514: trypsin-3-like [K01312; EC 3.4.21.4]
- 107374124: trypsin-3-like [K01312; EC 3.4.21.4]
- 107378622: trypsin-3-like [K01312; EC 3.4.21.4]
- 107378643: trypsin-3-like [K01312; EC 3.4.21.4]
- 107378644: trypsin-3-like [K01312; EC 3.4.21.4]
- 107379678: trypsin-2-like [K01312; EC 3.4.21.4]
- 107379679: trypsin-2-like [K01312; EC 3.4.21.4]
- 107379680: trypsin-2-like [K01312; EC 3.4.21.4]
- 107379681: trypsin-like [K01312; EC 3.4.21.4]
- 107385555: trypsin-like [K01312; EC 3.4.21.4]
- 107390419: trypsin-3-like [K01312; EC 3.4.21.4]
- 107390420: trypsin-like [K01312; EC 3.4.21.4]
- tmprss9 (107392614): transmembrane protease serine 9 [K01312; EC 3.4.21.4]
- f2 (107384579): prothrombin [K01313; EC 3.4.21.5]
- plg (107377734): plasminogen [K01315; EC 3.4.21.7]
- 107375040: granzyme-like protein 2 [K01319; EC 3.4.21.20]
- 107377780: granzyme A-like isoform X1 [K01352; EC 3.4.21.78]
- kng1 (107392979): kininogen-1-like [K03898]
- 107374832: proteinase-activated receptor 1-like [K03914]
- f2r (107393891): proteinase-activated receptor 1 [K03914]
- bdkrb1 (107392056): B2 bradykinin receptor-like [K03916]
- 107392184: B2 bradykinin receptor-like [K03916]
- 107392185: B2 bradykinin receptor-like isoform X1 [K03916]
- bdkrb2 (107392186): B2 bradykinin receptor-like [K03916]
- c3 (107391903): complement C3 [K03990]
- c5 (107386161): complement C5 isoform X1 [K03994]
- 107380692: C5a anaphylatoxin chemotactic receptor 1 [K04010]
- chrm2a (107386482): muscarinic acetylcholine receptor M2-like [K04130]
- 107388934: muscarinic acetylcholine receptor M2-like [K04130]
- chrm3a (107375944): muscarinic acetylcholine receptor M3-like [K04131]
- 107395176: muscarinic acetylcholine receptor M3-like [K04131]
- chrm4a (107384537): muscarinic acetylcholine receptor M4 [K04132]
- chrm4b (107388564): muscarinic acetylcholine receptor M4 [K04132]
- chrm5b (107377814): muscarinic acetylcholine receptor M5 [K04133]
- chrm5a (107392444): muscarinic acetylcholine receptor M5-like [K04133]
- adra1aa (107393699): alpha-1A adrenergic receptor-like [K04135]
- adra1ab (107396248): alpha-1A adrenergic receptor-like [K04135]
- adra1b (107375503): alpha-1B adrenergic receptor [K04136]
- adra1d (107375224): alpha-1D adrenergic receptor [K04137]
- adra2a (107390778): adrenergic receptor alpha-2A [K04138]
- 107395486: adrenergic receptor alpha-2A [K04138]
- adra2b (107394177): alpha-2B adrenergic receptor-like [K04139]
- 107394790: alpha-2B adrenergic receptor-like [K04139]
- 107373463: alpha-2Db adrenergic receptor-like [K04140]
- adra2db (107375821): alpha-2Db adrenergic receptor-like [K04140]
- adra2c (107393278): alpha-2C adrenergic receptor-like [K04140]
- adrb1 (107387883): beta-1 adrenergic receptor [K04141]
- adrb2a (107372451): beta-2 adrenergic receptor-like [K04142]
- 107386754: beta-2 adrenergic receptor-like [K04142]
- adrb3a (107393740): beta-1 adrenergic receptor-like [K04143]
- 107382429: D(1) dopamine receptor-like [K04144]
- drd1b (107395488): D(1)-like dopamine receptor [K04144]
- 107397208: D(1) dopamine receptor-like [K04144]
- drd2l (107379306): D(2) dopamine receptor-like isoform X1 [K04145]
- drd3 (107382847): dopamine receptor D3 [K04146]
- drd4b (107382056): dopamine receptor D4 [K04147]
- drd4a (107396082): dopamine receptor D4 [K04147]
- hrh1 (107385290): histamine H1 receptor [K04149]
- hrh2a (107376558): histamine H2 receptor-like [K04150]
- hrh2b (107386608): histamine H2 receptor-like [K04150]
- hrh4 (107383935): histamine receptor H3 [K04151]
- 107393413: histamine receptor H3 [K04151]
- htr1ab (107375022): 5-hydroxytryptamine receptor 1A-beta [K04153]
- htr1fa (107389403): 5-hydroxytryptamine receptor 1F [K04153]
- htr2cl1 (107376997): 5-hydroxytryptamine receptor 2A-like [K04157]
- htr2aa (107389582): 5-hydroxytryptamine receptor 2A [K04157]
- htr2b (107392734): 5-hydroxytryptamine receptor 2B [K04157]
- htr4 (107380623): 5-hydroxytryptamine receptor 4-like isoform X1 [K04160]
- si:dkey-247m21.3 (107396897): 5-hydroxytryptamine receptor 4-like [K04160]
- htr5ab (107382475): 5-hydroxytryptamine receptor 5A [K04161]
- htr6 (107390984): 5-hydroxytryptamine receptor 6 [K04162]
- htr7c (107393556): 5-hydroxytryptamine receptor 7 [K04163]
- agtr1 (107382808): type-1 angiotensin II receptor [K04166]
- 107389596: angiotensin II receptor type 2 [K04167]
- nmbr (107377944): neuromedin B receptor [K04168]
- grpr (107381683): gastrin-releasing peptide receptor [K04169]
- 107389835: gastrin-releasing peptide receptor-like [K04169]
- aplnrb (107373040): apelin receptor B-like [K04174]
- aplnr2 (107388438): apelin receptor B-like [K04174]
- cckar (107377319): cholecystokinin receptor type A [K04194]
- 107381016: cholecystokinin receptor-like [K04194]
- cckbrb (107389856): cholecystokinin receptor-like [K04194]
- 107376805: endothelin B receptor-like isoform X1 [K04197]
- ednraa (107388317): endothelin B receptor-like [K04197]
- 107375731: endothelin B receptor-like [K04198]
- 107384300: endothelin B receptor-like [K04198]
- ednrbb (107389954): endothelin B receptor-like [K04198]
- mc1r (107381320): melanocortin 1 receptor [K04199]
- mc2r (107378818): melanocortin 2 receptor [K04200]
- mc4r (107383086): melanocortin 4 receptor [K04202]
- mc5ra (107378820): melanocortin 5 receptor [K04203]
- 107395873: neuropeptide Y receptor type 4 [K04206]
- gpr83 (107375196): G protein-coupled receptor 83 [K04210]
- ntsr1 (107396693): neurotensin receptor type 1-like [K04211]
- oprk1 (107382524): kappa-type opioid receptor [K04214]
- oprk1 (107383789): kappa-type opioid receptor [K04214]
- oprm1 (107375811): mu-type opioid receptor [K04215]
- oprl1 (107390557): nociceptin receptor [K04216]
- 107375151: somatostatin receptor type 5-like [K04219]
- tacr1a (107374220): substance-P receptor-like [K04222]
- 107395595: substance-P receptor-like [K04222]
- tacr2 (107381869): substance-K receptor [K04223]
- 107373994: substance-P receptor-like [K04224]
- tacr3a (107375236): neuromedin-K receptor [K04224]
- tacr3l (107375299): neuromedin-K receptor-like [K04224]
- 107386914: arg8-vasotocin receptor-like [K04226]
- avpr1aa (107396339): arg8-vasotocin receptor-like [K04226]
- oxtrb (107385185): isotocin receptor-like [K04229]
- oxtra (107385740): oxytocin receptor isoform X1 [K04229]
- galr1a (107394900): galanin receptor type 1-like [K04230]
- f2rl1.1 (107374833): coagulation factor II (thrombin) receptor-like 1 [K04234]
- f2rl1 (107374834): coagulation factor II (thrombin) receptor-like 1 [K04234]
- 107381117: coagulation factor II (thrombin) receptor-like 3 [K04236]
- hcrtr2 (107375780): hypocretin (orexin) receptor 2 [K04239]
- npffr1l2 (107397081): neuropeptide FF receptor 1 [K04240]
- fshr (107387768): follicle stimulating hormone receptor [K04247]
- lhcgr (107375748): lutropin-choriogonadotropic hormone receptor-like [K04248]
- tshr (107378162): thyrotropin receptor [K04249]
- 107395090: thyrotropin receptor [K04249]
- 107376169: prostaglandin E2 receptor EP1 subtype-like [K04258]
- ptger1c (107378314): prostaglandin E2 receptor EP1 subtype-like [K04258]
- 107393122: prostaglandin E2 receptor EP1 subtype-like [K04258]
- ptger2a (107381029): prostaglandin E receptor 2 [K04259]
- ptger3 (107392699): prostaglandin E2 receptor EP3 subtype [K04260]
- ptger4c (107373421): prostaglandin E2 receptor EP4 subtype-like [K04261]
- ptgfr (107393241): prostaglandin F2-alpha receptor [K04262]
- ptgir (107380293): prostacyclin receptor [K04263]
- tbxa2r (107392777): thromboxane A2 receptor isoform X1 [K04264]
- 107385935: adenosine receptor A1-like [K04265]
- adora1b (107390814): adenosine receptor A1-like [K04265]
- adora2aa (107393489): adenosine receptor A2a [K04266]
- adora2ab (107397223): adenosine receptor A2b-like [K04266]
- adora2b (107386647): adenosine receptor A2b [K04267]
- p2ry2.1 (107380429): P2Y purinoceptor 2 [K04269]
- p2ry1 (107380048): P2Y purinoceptor 1 [K04270]
- 107390357: P2Y purinoceptor 1-like [K04270]
- p2ry4 (107378664): P2Y purinoceptor 4 [K04271]
- si:dkey-6n21.13 (107384704): P2Y purinoceptor 4 [K04271]
- p2ry6 (107380433): P2Y purinoceptor 6 [K04272]
- p2ry10 (107375177): P2Y purinoceptor 10 [K04274]
- lpar4 (107375389): lysophosphatidic acid receptor 4 [K04275]
- gpr35b (107384460): C-X-C chemokine receptor type 8 [K04276]
- cnr1 (107377730): cannabinoid receptor 1 [K04277]
- 107392251: cannabinoid receptor 1 [K04277]
- cnr2 (107379342): cannabinoid receptor 2 [K04278]
- ptafr (107392203): platelet-activating factor receptor-like [K04279]
- 107372612: gonadotropin-releasing hormone receptor-like [K04280]
- gnrhr4 (107388807): gonadotropin-releasing hormone II receptor-like [K04280]
- trhra (107378911): thyrotropin-releasing hormone receptor [K04282]
- trhr2 (107389153): thyrotropin-releasing hormone receptor-like [K04282]
- 107391239: thyrotropin-releasing hormone receptor-like [K04282]
- ghsra (107392073): growth hormone secretagogue receptor [K04284]
- mtnr1al (107380667): melatonin receptor type 1A [K04285]
- mtnr1aa (107388418): melatonin receptor type 1A [K04285]
- mtnr1c (107395768): melatonin receptor type 1A [K04285]
- mtnr1bb (107386965): melatonin receptor type 1B [K04286]
- s1pr1 (107393085): sphingosine 1-phosphate receptor 1 [K04288]
- lpar1 (107396668): lysophosphatidic acid receptor 1 [K04289]
- lpar2a (107378328): lysophosphatidic acid receptor 2 [K04291]
- 107389755: lysophosphatidic acid receptor 2 [K04291]
- s1pr2 (107378353): sphingosine 1-phosphate receptor 2 [K04292]
- s1pr4 (107393115): sphingosine 1-phosphate receptor 4 [K04293]
- lpar3 (107392693): lysophosphatidic acid receptor 3 [K04294]
- ltb4r (107377157): leukotriene B4 receptor 1-like [K04296]
- ltb4r2a (107377158): leukotriene B4 receptor 1-like [K04297]
- ltb4r2b (107383490): leukotriene B4 receptor 1-like [K04297]
- rxfp1 (107379964): relaxin family peptide receptor 1 [K04306]
- rxfp2a (107386923): relaxin family peptide receptor 2 [K04307]
- prlh2r (107392289): prolactin-releasing peptide receptor-like [K04314]
- mchr1a (107382437): melanin-concentrating hormone receptor 1 [K04320]
- cysltr1 (107375567): cysteinyl leukotriene receptor 1-like [K04322]
- cysltr3 (107395896): cysteinyl leukotriene receptor 1-like [K04322]
- calcr (107383307): calcitonin receptor [K04576]
- calcrlb (107384689): calcitonin gene-related peptide type 1 receptor-like [K04577]
- crhr1 (107395845): corticotropin-releasing factor receptor 1-like [K04578]
- crhr2 (107395747): corticotropin releasing hormone receptor 2 [K04579]
- gcgra (107378288): glucagon receptor [K04583]
- gcgrb (107392060): glucagon receptor [K04583]
- ghrhrl (107393110): growth hormone releasing hormone receptor [K04584]
- pth1r (107383845): parathyroid hormone receptor 1 [K04585]
- pth3r (107387930): parathyroid hormone receptor 1 [K04585]
- pth2ra (107390180): parathyroid hormone receptor 2 [K04586]
- adcyap1r1a (107383802): pituitary adenylate cyclase-activating polypeptide type I receptor-like isoform X1 [K04587]
- sctr (107374260): secretin receptor [K04588]
- 107383803: pituitary adenylate cyclase-activating polypeptide type I receptor-like [K04589]
- 107384262: vasoactive intestinal polypeptide receptor-like [K04589]
- grm1 (107377567): metabotropic glutamate receptor 1 isoform X1 [K04603]
- grm1b (107391977): metabotropic glutamate receptor 1 [K04603]
- grm5b (107380453): metabotropic glutamate receptor 5 [K04604]
- grm5a (107386961): metabotropic glutamate receptor 5-like [K04604]
- grm3 (107388863): metabotropic glutamate receptor 3 [K04606]
- grm4 (107385024): metabotropic glutamate receptor 4 [K04607]
- 107391254: metabotropic glutamate receptor 4 [K04607]
- grm8a (107384703): metabotropic glutamate receptor 8 [K04610]
- grm8b (107389496): metabotropic glutamate receptor 8 [K04610]
- 107379040: gamma-aminobutyric acid type B receptor [K04615]
- gabbr2 (107394383): gamma-aminobutyric acid type B receptor [K04615]
- gabbr1a (107396780): gamma-aminobutyric acid type B receptor [K04615]
- gpr156 (107389865): gamma-aminobutyric acid type B receptor-like [K04617]
- chrna1 (107376088): acetylcholine receptor subunit alpha [K04803]
- chrna2b (107397039): neuronal acetylcholine receptor subunit alpha-2 [K04804]
- chrna3 (107381279): neuronal acetylcholine receptor subunit alpha-3-like [K04805]
- chrna4b (107391316): neuronal acetylcholine receptor subunit alpha-2-like [K04806]
- chrna5 (107381278): neuronal acetylcholine receptor subunit alpha-5-like [K04807]
- 107377075: neuronal acetylcholine receptor subunit alpha-3-like [K04808]
- 107393742: neuronal acetylcholine receptor subunit alpha-3-like isoform X1 [K04808]
- 107377068: neuronal acetylcholine receptor subunit alpha-7-like [K04809]
- 107379599: neuronal acetylcholine receptor subunit alpha-7-like isoform X1 [K04809]
- chrna7a (107381761): neuronal acetylcholine receptor subunit alpha-7 [K04809]
- 107393730: neuronal acetylcholine receptor subunit alpha-7-like [K04809]
- chrna11 (107394591): neuronal acetylcholine receptor subunit alpha-7-like [K04809]
- 107373524: neuronal acetylcholine receptor subunit alpha-9-II-like [K04810]
- chrna9a (107382432): neuronal acetylcholine receptor subunit alpha-9-I-like [K04810]
- chrna10a (107380022): neuronal acetylcholine receptor subunit alpha-9-like [K04811]
- 107387169: neuronal acetylcholine receptor subunit alpha-9-like [K04811]
- chrnb1l (107376921): acetylcholine receptor subunit beta-like [K04812]
- chrnb1 (107376922): acetylcholine receptor subunit beta [K04812]
- 107374508: neuronal acetylcholine receptor subunit beta-2-like [K04813]
- chrnb2 (107379615): neuronal acetylcholine receptor subunit beta-2 isoform X1 [K04813]
- 107393752: neuronal acetylcholine receptor subunit beta-2-like [K04813]
- 107377080: neuronal acetylcholine receptor subunit non-alpha-2-like [K04814]
- 107393718: neuronal acetylcholine receptor subunit non-alpha-3-like isoform X1 [K04814]
- chrnb4 (107381280): neuronal acetylcholine receptor subunit beta-4-like [K04815]
- chrnd (107374133): acetylcholine receptor subunit delta [K04816]
- chrne (107386505): acetylcholine receptor subunit gamma-like [K04817]
- chrng (107384067): acetylcholine receptor subunit gamma [K04818]
- 107378224: trace amine-associated receptor 1-like [K05051]
- 107390245: trace amine-associated receptor 13c-like [K05051]
- lepr (107392908): leptin receptor [K05062]
- prlra (107374697): prolactin receptor [K05081]
- gabra6a (107375160): gamma-aminobutyric acid receptor subunit alpha-6 [K05175]
- gabra4 (107378547): gamma-aminobutyric acid receptor subunit alpha-4 [K05175]
- 107378612: gamma-aminobutyric acid receptor subunit alpha-2-like [K05175]
- 107381055: gamma-aminobutyric acid receptor subunit alpha-5-like [K05175]
- gabra1 (107386780): gamma-aminobutyric acid receptor subunit alpha-1-like [K05175]
- gabra6b (107386782): gamma-aminobutyric acid receptor subunit alpha-6-like [K05175]
- gabra2a (107391690): gamma-aminobutyric acid receptor subunit alpha-2-like [K05175]
- gabra5 (107397065): gamma-aminobutyric acid receptor subunit alpha-5-like [K05175]
- gabra3 (107397374): gamma-aminobutyric acid receptor subunit alpha-3 isoform X1 [K05175]
- 107375178: gamma-aminobutyric acid receptor subunit beta-2-like [K05181]
- gabrb3 (107377182): gamma-aminobutyric acid receptor subunit beta-3-like [K05181]
- 107381054: gamma-aminobutyric acid receptor subunit beta-3-like [K05181]
- 107386783: gamma-aminobutyric acid receptor subunit beta-2 isoform X1 [K05181]
- gabrb1 (107391685): gamma-aminobutyric acid receptor subunit beta-1 [K05181]
- gabrd (107390327): gamma-aminobutyric acid receptor subunit delta [K05184]
- 107373833: gamma-aminobutyric acid receptor subunit gamma-3-like [K05186]
- gabrg2 (107386779): gamma-aminobutyric acid receptor subunit gamma-2 isoform X1 [K05186]
- gabrg1 (107391692): gamma-aminobutyric acid receptor subunit gamma-1 [K05186]
- 107396560: gamma-aminobutyric acid receptor subunit gamma-3-like [K05186]
- 107374282: gamma-aminobutyric acid receptor subunit pi-like [K05189]
- gabrp (107397233): gamma-aminobutyric acid receptor subunit pi-like [K05189]
- 107383111: gamma-aminobutyric acid receptor subunit rho-3-like [K05190]
- gabrr3a (107386404): gamma-aminobutyric acid receptor subunit rho-3-like [K05190]
- 107392250: gamma-aminobutyric acid receptor subunit rho-1-like isoform X1 [K05190]
- 107395989: gamma-aminobutyric acid receptor subunit rho-1-like [K05190]
- 107395993: gamma-aminobutyric acid receptor subunit rho-2-like [K05190]
- gabrr2a (107396947): gamma-aminobutyric acid receptor subunit rho-2-like [K05190]
- gabrb4 (107386622): gamma-aminobutyric acid receptor subunit beta-4-like isoform X1 [K05192]
- glra1 (107380703): glycine receptor subunit alpha-1 isoform X1 [K05193]
- glra2 (107389937): glycine receptor subunit alpha-2 isoform X1 [K05194]
- glra3 (107394282): glycine receptor subunit alpha-3 [K05195]
- glrbb (107379879): glycine receptor subunit beta [K05196]
- 107382443: glycine receptor subunit beta-like [K05196]
- gria1a (107383368): LOW QUALITY PROTEIN: glutamate receptor 1-like [K05197]
- gria1b (107387108): glutamate receptor 1 isoform X1 [K05197]
- gria2b (107379888): glutamate receptor 2 isoform X1 [K05198]
- 107382442: glutamate receptor 2-like [K05198]
- gria3 (107386524): glutamate receptor 3 isoform X1 [K05199]
- 107394330: glutamate receptor 3 isoform X1 [K05199]
- gria4a (107380443): glutamate receptor 4-like isoform X1 [K05200]
- gria4b (107387196): glutamate receptor 4 [K05200]
- grik1 (107380217): glutamate receptor ionotropic, kainate 1 isoform X1 [K05201]
- 107386956: glutamate receptor ionotropic, kainate 1-like isoform X1 [K05201]
- 107377647: glutamate receptor ionotropic, kainate 2-like isoform X1 [K05202]
- grik2 (107378982): glutamate receptor ionotropic, kainate 2 isoform X1 [K05202]
- grik3 (107379364): glutamate receptor ionotropic, kainate 3 [K05203]
- grik5 (107379515): glutamate receptor ionotropic, kainate 5 isoform X1 [K05205]
- 107394580: glutamate receptor ionotropic, kainate 5-like [K05205]
- grid1a (107375932): glutamate receptor ionotropic, delta-1-like isoform X1 [K05206]
- grid1b (107387253): glutamate receptor ionotropic, delta-1-like isoform X1 [K05206]
- grid2 (107394058): glutamate receptor ionotropic, delta-2 isoform X1 [K05207]
- grin1a (107375132): glutamate receptor ionotropic, NMDA 1-like [K05208]
- grin1b (107386166): glutamate receptor ionotropic, NMDA 1-like [K05208]
- grin2aa (107376713): glutamate receptor ionotropic, NMDA 2A [K05209]
- grin2ba (107376282): glutamate receptor ionotropic, NMDA 2B [K05210]
- 107382198: glutamate receptor ionotropic, NMDA 2B-like isoform X1 [K05210]
- grin2ca (107378608): glutamate receptor ionotropic, NMDA 2C-like [K05211]
- grin2c (107387701): glutamate receptor ionotropic, NMDA 2C [K05211]
- grin2db (107379570): glutamate receptor ionotropic, NMDA 2D-like [K05212]
- grin2da (107394391): glutamate receptor ionotropic, NMDA 2D-like [K05212]
- grin3a (107396711): glutamate receptor ionotropic, NMDA 3A-like [K05213]
- grin3ba (107392080): glutamate receptor ionotropic, NMDA 3B-like [K05214]
- p2rx1 (107387027): P2X purinoceptor 1 isoform X1 [K05215]
- p2rx2 (107393956): P2X purinoceptor 6 [K05216]
- p2rx3b (107374327): P2X purinoceptor 3 [K05217]
- p2rx3a (107374424): P2X purinoceptor 3-like [K05217]
- 107393858: LOW QUALITY PROTEIN: P2X purinoceptor 4-like [K05218]
- p2rx5 (107387066): P2X purinoceptor 5 [K05219]
- p2rx7 (107386088): P2X purinoceptor 7 [K05220]
- 107376818: transient receptor potential cation channel subfamily V member 1-like isoform X1 [K05222]
- trpv1 (107387059): transient receptor potential cation channel subfamily V member 1-like [K05222]
- nmbb (107381593): neuromedin-B [K05223]
- grp (107374703): gastrin-releasing peptide [K05224]
- apln (107377918): apelin [K05225]
- 107378804: cholecystokinin-like [K05226]
- 107383200: cholecystokinin-like [K05226]
- 107392476: gastrin/cholecystokinin-like peptide [K05226]
- edn3b (107390733): endothelin-3-like isoform X1 [K05227]
- 107377602: pro-opiomelanocortin-like [K05228]
- 107384562: pro-opiomelanocortin-like [K05228]
- 107394404: pro-opiomelanocortin-like [K05228]
- pmchl (107375354): pro-MCH-like [K05229]
- npy (107383286): pro-neuropeptide Y [K05232]
- 107396922: peptide YY-like [K05232]
- pyya (107374148): peptide YY-A-like [K05233]
- pyyb (107387602): peptide Y [K05233]
- sst1.2 (107373009): somatostatin-2-like [K05237]
- sst1.1 (107373010): somatostatin-1-like [K05237]
- sst5 (107397290): LOW QUALITY PROTEIN: somatostatin-1-like [K05237]
- sst7 (107390741): cortistatin [K05238]
- 107379179: protachykinin-like [K05239]
- tac1 (107383235): protachykinin-1 [K05239]
- tac3a (107390876): tachykinin-3-like isoform X1 [K05240]
- avp (107394121): vasotocin-neurophysin VT 1-like [K05242]
- 107394127: isotocin-neurophysin IT 1-like [K05243]
- gal (107389513): galanin peptides [K05244]
- hcrt (107373156): orexin [K05246]
- npffl (107385944): pro-FMRFamide-related neuropeptide FF [K05247]
- nmu (107393410): neuromedin-U [K05249]
- fshb (107381959): follitropin subunit beta [K05250]
- tshba (107385053): thyrotropin subunit beta-like [K05251]
- gnrh3 (107375997): progonadoliberin-3 [K05252]
- gnrh2 (107385462): progonadoliberin-2 [K05252]
- gnrh1 (107393863): progonadoliberin-1 [K05252]
- trh (107391229): thyrotropin releasing hormone isoform X1 [K05253]
- crhb (107382887): corticoliberin [K05256]
- ucn3l (107385454): urocortin-3-like [K05257]
- 107380964: glucagon-1-like [K05259]
- gcgb (107390071): glucagon isoform X1 [K05259]
- ghrh (107385961): glucagon family neuropeptides-like [K05260]
- adcyap1a (107382514): pituitary adenylate cyclase-activating polypeptide isoform X1 [K05262]
- adcyap1b (107383779): glucagon family neuropeptides-like isoform X1 [K05262]
- vip (107375872): VIP peptides [K05264]
- 107376194: growth hormone secretagogue receptor type 1-like [K05266]
- npb (107392213): neuropeptide B [K05267]
- prlh2 (107382951): prolactin-releasing peptide [K05269]
- lepb (107385714): LOW QUALITY PROTEIN: leptin-B-like [K05424]
- gh1 (107390293): somatotropin [K05438]
- smtla (107396211): somatolactin-like [K05438]
- prl2 (107374861): prolactin-like [K05439]
- prl (107395172): prolactin-like [K05439]
- 107376203: thyroid hormone receptor alpha isoform X1 [K05547]
- 107387620: thyroid hormone receptor alpha-B [K05547]
- tspo (107385153): translocator protein [K05770]
- nr3c1 (107375066): glucocorticoid receptor-like [K05771]
- nr3c1 (107386710): glucocorticoid receptor isoform X1 [K05771]
- 107373706: D(1) dopamine receptor-like [K05840]
- drd5a (107385456): D(1B) dopamine receptor [K05840]
- 107387424: D(5)-like dopamine receptor [K05840]
- iapp (107383614): islet amyloid polypeptide [K08039]
- thrb (107383246): thyroid hormone receptor beta isoform X1 [K08362]
- kiss1ra (107383818): KISS1 receptor [K08374]
- npbwr2b (107390558): neuropeptides B/W receptor 2 [K08377]
- p2ry8 (107389710): P2Y purinoceptor 8 [K08386]
- p2ry11 (107378350): P2Y purinoceptor 11 [K08387]
- rxfp3.3a1 (107381743): relaxin-3 receptor 1-like [K08397]
- 107384139: relaxin-3 receptor 1-like [K08397]
- 107394748: relaxin-3 receptor 1-like [K08397]
- lhb (107396183): gonadotropin subunit beta-2-like [K08521]
- cga (107392255): glycoprotein hormones alpha chain [K08522]
- agt (107375970): angiotensinogen [K09821]
- 107373131: calcitonin-1-like isoform X1 [K12332]
- calca (107381437): calcitonin-1-like isoform X1 [K12332]
- admb (107373688): uncharacterized protein LOC107373688 [K12333]
- adma (107381416): ADM [K12333]
- pdyn (107391368): proenkephalin-B-like [K15840]
- edn1 (107394951): endothelin-1-like [K16366]
- 107395642: endothelin-2-like [K16367]
- edn2 (107396653): endothelin-2-like [K16367]
- pgrmc1 (107386689): membrane-associated progesterone receptor component 1 [K17278]
- pgrmc2 (107391899): membrane-associated progesterone receptor component 2 [K17278]
- 107383267: proenkephalin-A-like [K18832]
- rln3a (107376611): relaxin-3-like isoform X1 [K22000]
- insl5a (107392901): insulin-like peptide INSL5 [K22001]
- ucn1 (107377851): urocortin [K23142]
- pth2 (107391700): tuberoinfundibular peptide of 39 residues [K23143]
- adm2a (107383416): ADM2 [K25343]
- apela (107396252): apelin receptor early endogenous ligand [K25355]
- lypd6 (107381006): Ly-6/uPAR domain-containing protein 6 [K25367]
- gpha2 (107377129): glycoprotein hormone alpha-2 [K25483]
- 107377130: glycoprotein hormone beta-5-like [K25484]
- gphb5 (107391557): glycoprotein hormone beta-5 [K25484]
- nms (107389648): neuromedin-U-like [K25690]
- npvf (107383355): pro-FMRFamide-related neuropeptide VF [K25692]
- qrfp (107394587): uncharacterized protein LOC107394587 [K25693]
- spx (107381440): spexin [K25694]
- 107388470: spexin-like [K25694]
- vgf (107374546): zinc finger CCCH domain-containing protein 13-like isoform X1 [K25695]
- si:dkey-175g6.2 (107386998): stress response protein NST1-like [K25695]
- pnocb (107378251): prepronociceptin [K25696]
- pnoca (107394995): prepronociceptin-like [K25696]
- paqr9 (107384742): membrane progestin receptor epsilon [K26170]
- ogfrl1 (107376426): opioid growth factor receptor [K27951]
- 107385110: opioid growth factor receptor [K27951]
- ogfr (107391192): opioid growth factor receptor [K27951]
